Organism: Limosilactobacillus frumenti DSM 13145. Proteins placed by automatic annotation (unreviewed entries).

Sub-pathway: ppGpp from GTP
Step 1 of 2: GTP diphosphokinase (EC 2.7.6.5). Genes: FD27_GL000766 (A0A0R1PE75)
  GTP + ATP = guanosine 3'-diphosphate 5'-triphosphate + AMP [RHEA:22088]

Not placed at a step:
Other members. Genes: FD27_GL001424 (A0A0R1P7L0), FD27_GL001479 (A0A0R1PIG7)

Pathway: ppGpp biosynthesis (purine metabolism) in Limosilactobacillus frumenti DSM 13145.
